EMBL GEMs Auraticoccus monumenti MON 2 2: PHAs Metabolism
Organism: Auraticoccus monumenti MON 2 2
8 reactions and 1 gene.
The model file names no subsystems; reactions are grouped by the subsystem or pathway that their identifiers have in BiGG, VMH, KEGG or MetaCyc, so a group may be only a fragment of its pathway.

1. 3 Hydroxyacyl ACPCoA Transacylase
   (R)-3-Hydroxydodecanoyl-[acyl-carrier protein] + CoA <-> Acyl carrier protein + (R)-3-Hydroxydodecanoyl-CoA  (cytosol)

2. 3 Hydroxyacyl ACPCoA Transacylase
   (R)-3-Hydroxytetradecanoyl-[acyl-carrier protein] + CoA <-> Acyl carrier protein + (R)-3-hydroxytetradecanoyl-coa  (cytosol)

3. 3 Hydroxyacyl ACPCoA Transacylase
   (R)-3-Hydroxyhexanoyl-[acyl-carrier protein] + CoA <-> Acyl carrier protein + (R)-Hydroxyhexanoyl-CoA  (cytosol)

4. 3 Hydroxyacyl ACPCoA Transacylase
   (R)-3-Hydroxyoctanoyl-[acyl-carrier protein] + CoA <-> Acyl carrier protein + (R)-Hydroxyoctanoyl-CoA  (cytosol)

5. 3R  3 Hydroxyacyl CoANADP oxidoreductase, EC 1.1.1.36
   3-Oxooctanoyl-CoA + H+ + NADPH <-> NADP+ + (R)-Hydroxyoctanoyl-CoA  (cytosol)
   Genes: WP_090595655.1

6. 3R  3 Hydroxyacyl CoANADP oxidoreductase, EC 1.1.1.36
   3-Oxohexanoyl-CoA + H+ + NADPH <-> NADP+ + (R)-Hydroxyhexanoyl-CoA  (cytosol)
   Genes: WP_090595655.1

7. 3R  3 Hydroxyacyl CoANADP oxidoreductase, EC 1.1.1.36
   3-Oxotetradecanoyl-CoA + H+ + NADPH <-> NADP+ + (R)-3-hydroxytetradecanoyl-coa  (cytosol)
   Genes: WP_090595655.1

8. R  Hydroxyacyl CoANADP oxidoreductase
   3-Oxododecanoyl-CoA + H+ + NADPH <-> NADP+ + (R)-3-Hydroxydodecanoyl-CoA  (cytosol)
   Genes: WP_090595655.1